# Ubiquinone and other terpenoid-quinone biosynthesis - Porphyrobacter sp. LM 6
KEGG pathway porl00130
Organism: Porphyrobacter sp. LM 6 (Prokaryotes > Bacteria > Alphaproteobacteria > Porphyrobacter)
The steps and any description are KEGG's general ones. This genome's genes are matched to them by orthology.
Class: Metabolism > Metabolism of cofactors and vitamins

Ubiquinone (UQ), also called coenzyme Q, and plastoquinone (PQ) are electron carriers in oxidative phosphorylation and photosynthesis, respectively. The quinoid nucleus of ubiquinone is derived from the shikimate pathway; 4-hydroxybenzoate is directly formed from chorismate in bacteria, while it can be formed from either chorismate or tyrosine in yeast. The following biosynthesis of terpenoid moiety involves reactions of prenylation, decarboxylation, and three hydroxylations alternating with three methylations. The order of these reactions are somewhat different between bacteria and yeast. Phylloquinone (vitamin K1), menaquinone (vitamin K2), and tocopherol (vitamin E) are fat-soluble vitamins. Phylloquinone is a compound present in all photosynthetic plants serving as a cofactor for photosystem I-mediated electron transport. Menaquinone is an obligatory component of the electron-transfer pathway in bacteria.

Ubiquinone biosynthesis, prokaryotes, chorismate (+ polyprenyl-PP) => ubiquinol (module M00117, partly present)
(1) Chorismate <=> 4-Hydroxybenzoate. Reaction R01302. No gene is listed for this step.
(2) 4-Hydroxybenzoate + all-trans-Polyprenyl diphosphate => 4-Hydroxy-3-polyprenylbenzoate. all-trans-Polyprenyl diphosphate + 4-Hydroxybenzoate <=> 4-Hydroxy-3-polyprenylbenzoate + Diphosphate (R05000, EC 2.5.1.39). Catalysed by 4-hydroxybenzoate polyprenyltransferase: BG023_111491.
(3) 4-Hydroxy-3-polyprenylbenzoate => 2-Polyprenylphenol. Reaction R04985. No gene is listed for this step.
(4) 2-Polyprenylphenol => 2-Polyprenyl-6-hydroxyphenol. Reaction R08768. No gene is listed for this step.
(5) 2-Polyprenyl-6-hydroxyphenol => 2-Polyprenyl-6-methoxyphenol. 2-Polyprenyl-6-hydroxyphenol + S-Adenosyl-L-methionine <=> 2-Polyprenyl-6-methoxyphenol + S-Adenosyl-L-homocysteine (R08769, EC 2.1.1.222). Catalysed by 2-polyprenyl-6-hydroxyphenyl methylase / 3-demethylubiquinone-9 3-methyltransferase: BG023_1193.
(6) 2-Polyprenyl-6-methoxyphenol => 2-Methoxy-6-all-trans-polyprenyl-1,4-benzoquinol. 2-Polyprenyl-6-methoxyphenol + Oxygen <=> 2-Methoxy-6-all-trans-polyprenyl-1,4-benzoquinol + H2O (R12658, EC 1.14.13.-). Catalysed by 2-octaprenyl-6-methoxyphenol hydroxylase: BG023_112484.
(7) 2-Methoxy-6-all-trans-polyprenyl-1,4-benzoquinol => 5-Methoxy-2-methyl-3-(all-trans-polyprenyl)benzene-1,4-diol. S-Adenosyl-L-methionine + 2-Methoxy-6-all-trans-polyprenyl-1,4-benzoquinol <=> S-Adenosyl-L-homocysteine + 5-Methoxy-2-methyl-3-(all-trans-polyprenyl)benzene-1,4-diol (R09737, EC 2.1.1.201). Catalysed by demethylmenaquinone methyltransferase / 2-methoxy-6-polyprenyl-1,4-benzoquinol methylase: BG023_112901.
(8) 5-Methoxy-2-methyl-3-(all-trans-polyprenyl)benzene-1,4-diol => 3-Demethylubiquinol. 5-Methoxy-2-methyl-3-(all-trans-polyprenyl)benzene-1,4-diol + Reduced acceptor + Oxygen <=> 3-Demethylubiquinol + Acceptor + H2O (R12067, EC 1.14.99.60). Catalysed by 3-demethoxyubiquinol 3-hydroxylase: BG023_11479.
(9) 3-Demethylubiquinol => Ubiquinol. S-Adenosyl-L-methionine + 3-Demethylubiquinol <=> S-Adenosyl-L-homocysteine + Ubiquinol (R12657, EC 2.1.1.64). Catalysed by 2-polyprenyl-6-hydroxyphenyl methylase / 3-demethylubiquinone-9 3-methyltransferase: BG023_1193.

Further reactions
  Demethylmenaquinol => Menaquinol. Demethylmenaquinol + S-Adenosyl-L-methionine <=> Menaquinol + S-Adenosyl-L-homocysteine (R09736, EC 2.1.1.163). Catalysed by demethylmenaquinone methyltransferase / 2-methoxy-6-polyprenyl-1,4-benzoquinol methylase: BG023_112901.
  Phylloquinone => Phylloquinol. Phylloquinone + NADH + H+ <=> Phylloquinol + NAD+ (R03816, EC 1.6.5.2). Catalysed by NAD(P)H dehydrogenase (quinone): BG023_111150.
  Links 2-Polyprenyl-3-methyl-6-methoxy-1,4-benzoquinone and 2-Polyprenyl-3-methyl-5-hydroxy-6-methoxy-1,4-benzoquinone. 2-Polyprenyl-3-methyl-6-methoxy-1,4-benzoquinone + Reduced acceptor + Oxygen <=> 2-Polyprenyl-3-methyl-5-hydroxy-6-methoxy-1,4-benzoquinone + Acceptor + H2O (R08775, EC 1.14.13.-). Catalysed by 3-demethoxyubiquinol 3-hydroxylase: BG023_11479.
  Menaquinone => Menaquinol. Menaquinone + H+ + NADH <=> Menaquinol + NAD+ (R02964, EC 1.6.5.2). Catalysed by NAD(P)H dehydrogenase (quinone): BG023_111150.
  3-(4-Hydroxyphenyl)pyruvate => Homogentisate. 3-(4-Hydroxyphenyl)pyruvate + Oxygen <=> Homogentisate + CO2 (R02521, EC 1.13.11.27). Catalysed by 4-hydroxyphenylpyruvate dioxygenase: BG023_11771.
  2-Polyprenyl-6-methoxyphenol + Oxygen <=> 2-Polyprenyl-6-methoxy-1,4-benzoquinone + H2O (R08773, EC 1.14.13.-). Catalysed by 2-octaprenyl-6-methoxyphenol hydroxylase: BG023_112484.
  2-Polyprenyl-6-methoxy-1,4-benzoquinone + S-Adenosyl-L-methionine <=> 2-Polyprenyl-3-methyl-6-methoxy-1,4-benzoquinone + S-Adenosyl-L-homocysteine (R08774). Catalysed by demethylmenaquinone methyltransferase / 2-methoxy-6-polyprenyl-1,4-benzoquinol methylase: BG023_112901.

Compounds on the reference map, across all species
L-Tyrosine; 4-Hydroxybenzoate; p-Coumaroyl-CoA; Chorismate; Geranyl diphosphate; Geranylgeranyl diphosphate; Ubiquinol; Ubiquinone; trans-Cinnamate; Homogentisate; 4-Coumarate; Menaquinone; Isochorismate; 3-(4-Hydroxyphenyl)pyruvate; Phylloquinone; alpha-Tocopherol; gamma-Tocopherol; 2-Succinylbenzoate; 4-Hydroxybenzoyl-CoA; 2-Succinylbenzoyl-CoA; Phylloquinol; 1,4-Dihydroxy-2-naphthoate; (R)-3-(4-Hydroxyphenyl)lactate; 4-(beta-D-Glucosyloxy)benzoate; all-trans-Nonaprenyl diphosphate; Phytyl diphosphate; 2-Polyprenylphenol; (1R,6R)-6-Hydroxy-2-succinylcyclohexa-2,4-diene-1-carboxylate; Menaquinol; all-trans-Polyprenyl diphosphate; 4-Hydroxy-3-polyprenylbenzoate; Vitamin K1 epoxide; Spirodilactone; Geranylhydroquinone; 2-Phytyl-1,4-naphthoquinone; delta-Tocopherol; beta-Tocopherol; alpha-Tocotrienol; beta-Tocotrienol; gamma-Tocotrienol; delta-Tocotrienol; 1,4-Dihydroxy-2-naphthoyl-CoA; 2-Methyl-6-phytylquinol; 2,3-Dimethyl-5-phytylquinol; 2-Succinyl-5-enolpyruvyl-6-hydroxy-3-cyclohexene-1-carboxylate; Plastoquinol-9; Futalosine; Dehypoxanthine futalosine; Cyclic dehypoxanthine futalosine; 1,4-Dihydroxy-6-naphthoate; Shikonin; 2-Polyprenyl-6-hydroxyphenol; 2-Polyprenyl-6-methoxyphenol; 3,4-Dihydroxy-5-polyprenylbenzoate; 3-Methoxy-4-hydroxy-5-polyprenylbenzoate; 2-Polyprenyl-3-methyl-6-methoxy-1,4-benzoquinone; 2-Polyprenyl-3-methyl-5-hydroxy-6-methoxy-1,4-benzoquinone; 2-Methyl-6-solanyl-1,4-benzoquinol; Geranyl-hydroxybenzoate; 3''-Hydroxy-geranylhydroquinone; Deoxyshikonin; Dihydroechinofuran; Dihydroshikonofuran; Demethylmenaquinol; 2-Methoxy-6-all-trans-polyprenyl-1,4-benzoquinol; 5-Methoxy-2-methyl-3-(all-trans-polyprenyl)benzene-1,4-diol; 2,3-Epoxymenaquinone; 6-Geranylgeranyl-2-methylbenzene-1,4-diol; 6-Geranylgeranyl-2,3-dimethylbenzene-1,4-diol; 3-[(1-Carboxyvinyl)oxy]benzoate; 6-Amino-6-deoxyfutalosine; Demethylphylloquinol; 3-Demethylubiquinol; 2-Carboxy-1,4-naphthoquinone

Related pathways
  Oxidative phosphorylation; Phenylalanine, tyrosine and tryptophan biosynthesis; Terpenoid backbone biosynthesis
